# Methane metabolism - Maribacter sp. HTCC2170
KEGG pathway fbc00680
Organism: Maribacter sp. HTCC2170 (Prokaryotes > Bacteria > Bacteroidota > Maribacter)
Projected from a reference pathway through KEGG orthologs, so not all of it need apply to this organism.
Class: Metabolism > Energy metabolism

Methane is metabolized principally by methanotrophs and methanogens in the global carbon cycle. Methanotrophs consume methane as the only source of carbon, while methanogens produce methane as a metabolic byproduct. Methylotrophs, which are microorganisms that can obtain energy for growth by oxidizing one-carbon compounds, such as methanol and methane, are situated between methanotrophs and methanogens. Methanogens can obtain energy for growth by converting a limited number of substrates to methane under anaerobic conditions. Three types of methanogenic pathways are known: CO2 to methane, methanol to methane, and acetate to methane. Methanogens use 2-mercaptoethanesulfonate (CoM; coenzyme M) as the terminal methyl carrier in methanogenesis and have four enzymes for CoM biosynthesis. Coenzyme B-Coenzyme M heterodisulfide reductase (Hdr), requiring for the final reaction steps of methanogenic pathway, is divided into two types: cytoplasmic HdrABC in most methanogens and membrane-bound HdrED in Methanosarcina species. In methanotrophs and methyltrophs methane is oxidized to form formaldehyde, which is at the diverging point for further oxidation to CO2 for energy source and assimilation for biosynthesis. There are three pathways that convert formaldehyde to C2 or C3 compounds: serine pathway, ribulose monophosphate pathway, and xylulose monophosphate pathway. The first two pathways are found in prokaryotes and the third is found in yeast. As a special case of methylotrophs, various amines can be used as carbon sources in trimethylamine metabolism.

[Serine biosynthesis, glycerate-3P => serine (module M00020, partly present)]
Step 1: 3-Phospho-D-glycerate => 3-Phosphonooxypyruvate. 3-Phospho-D-glycerate + NAD+ <=> 3-Phosphonooxypyruvate + NADH + H+ (R01513, EC 1.1.1.95). Catalysed by D-3-phosphoglycerate dehydrogenase / 2-oxoglutarate reductase: FB2170_04230, FB2170_10731, FB2170_13643.
Step 2: 3-Phosphonooxypyruvate => O-Phospho-L-serine. O-Phospho-L-serine + 2-Oxoglutarate <=> 3-Phosphonooxypyruvate + L-Glutamate (R04173, EC 2.6.1.52). Catalysed by phosphoserine aminotransferase: FB2170_10736.
Step 3: O-Phospho-L-serine => L-Serine. Reaction R00582. No gene is listed for this step.

[Formaldehyde assimilation, xylulose monophosphate pathway (module M00344, partly present)]
Step 1: Formaldehyde => Glycerone. Reaction R01440. No gene is listed for this step.
Step 2: Glycerone => Glycerone phosphate. Reaction R01011. No gene is listed for this step.
Step 3: Glycerone phosphate <=> D-Fructose 1,6-bisphosphate. D-Fructose 1,6-bisphosphate <=> Glycerone phosphate + D-Glyceraldehyde 3-phosphate (R01068, EC 4.1.2.13). Catalysed by fructose-bisphosphate aldolase, class II: FB2170_16791.
Step 4: D-Fructose 1,6-bisphosphate => D-Fructose 6-phosphate. D-Fructose 1,6-bisphosphate + H2O <=> D-Fructose 6-phosphate + Orthophosphate (R00762, EC 3.1.3.11). Catalysed by fructose-1,6-bisphosphatase I: FB2170_04280.

[Further reactions]
Glycine => L-Serine. 5,10-Methylenetetrahydrofolate + Glycine + H2O <=> Tetrahydrofolate + L-Serine (R00945, EC 2.1.2.1). Catalysed by glycine hydroxymethyltransferase: FB2170_13241.
2-Phospho-D-glycerate <=> Phosphoenolpyruvate. 2-Phospho-D-glycerate <=> Phosphoenolpyruvate + H2O (R00658, EC 4.2.1.11). Catalysed by enolase 1/2/3: FB2170_02375.
Phosphoenolpyruvate => Oxaloacetate. Orthophosphate + Oxaloacetate <=> H2O + Phosphoenolpyruvate + CO2 (R00345, EC 4.1.1.31). Catalysed by phosphoenolpyruvate carboxylase: FB2170_16331.
Oxaloacetate => (S)-Malate. (S)-Malate + NAD+ <=> Oxaloacetate + NADH + H+ (R00342, EC 1.1.1.37). Catalysed by malate dehydrogenase: FB2170_01791.
Acetate <=> Acetyl phosphate. ATP + Acetate <=> ADP + Acetyl phosphate (R00315, EC 2.7.2.1). Catalysed by acetate kinase: FB2170_00380.
Acetyl phosphate <=> Acetyl-CoA. Acetyl-CoA + Orthophosphate <=> CoA + Acetyl phosphate (R00230, EC 2.3.1.8). Catalysed by phosphate acetyltransferase: FB2170_00385.
Acetate <=> Acetyl-CoA. ATP + Acetate + CoA <=> AMP + Diphosphate + Acetyl-CoA (R00235, EC 6.2.1.1). Catalysed by acetyl-CoA synthetase: FB2170_09726.
(2R)-3-Sulfolactate => 3-Sulfopyruvate. (2R)-3-Sulfolactate + NAD+ <=> 3-Sulfopyruvate + NADH + H+ (R07136, EC 1.1.1.37). Catalysed by malate dehydrogenase: FB2170_01791.
D-Fructose 6-phosphate => D-Fructose 1,6-bisphosphate. ATP + D-Fructose 6-phosphate <=> ADP + D-Fructose 1,6-bisphosphate (R00756, EC 2.7.1.11). Catalysed by 6-phosphofructokinase 1: FB2170_09866, FB2170_16991.
L-Serine => 5,10-Methylenetetrahydromethanopterin. L-Serine + 5,6,7,8-Tetrahydromethanopterin <=> 5,10-Methylenetetrahydromethanopterin + Glycine + H2O (R09099, EC 2.1.2.1). Catalysed by glycine hydroxymethyltransferase: FB2170_13241.
2-Phospho-D-glycerate <=> 3-Phospho-D-glycerate (R01518, EC 5.4.2.12). Catalysed by 2,3-bisphosphoglycerate-independent phosphoglycerate mutase: FB2170_16671.

[Compounds on the reference map, across all species]
CO2; Pyruvate; Acetyl-CoA; Acetate; Oxaloacetate; Glycine; Glyoxylate; Formate; L-Serine; Formaldehyde; Phosphoenolpyruvate; L-Tyrosine; D-Fructose 6-phosphate; Tetrahydrofolate; Glycerone phosphate; D-Glyceraldehyde 3-phosphate; Methanol; 5,10-Methylenetetrahydrofolate; (S)-Malate; Hydroxypyruvate; Glycerone; 3-Phospho-D-glycerate; D-Ribulose 5-phosphate; Methylamine; Acetyl phosphate; D-Xylulose 5-phosphate; CO; D-Glycerate; 2-Oxoadipate; D-Fructose 1,6-bisphosphate; Tyramine; Dimethylamine; Trimethylamine; Sulfoacetaldehyde; 2-Phospho-D-glycerate; Methanofuran; Coenzyme F420; Formylmethanofuran; O-Phospho-L-serine; S-Formylglutathione; N-Methyl-L-glutamate; Reduced coenzyme F420; Trimethylamine N-oxide; 5,6,7,8-Tetrahydromethanopterin; 5-Formyl-5,6,7,8-tetrahydromethanopterin; Methane; 3-Phosphonooxypyruvate; Coenzyme M; 2-(Methylthio)ethanesulfonate; 5,10-Methenyltetrahydromethanopterin; L-Malyl-CoA; 5,10-Methylenetetrahydromethanopterin; 5-Methyl-5,6,7,8-tetrahydromethanopterin; Coenzyme B; 5-Amino-6-(1-D-ribitylamino)uracil; Coenzyme M 7-mercaptoheptanoylthreonine-phosphate heterodisulfide; 3-Sulfopyruvate; D-arabino-Hex-3-ulose 6-phosphate; (2R)-O-Phospho-3-sulfolactate; (2R)-3-Sulfolactate; S-(Hydroxymethyl)glutathione; (R)-(Homo)2-citrate; 2-Oxopimelate; 2-Oxosuberate; 7-Oxoheptanoic acid; 7-Mercaptoheptanoic acid; 7-Mercaptoheptanoylthreonine; (-)-threo-Iso(homo)2-citrate; (R)-(Homo)3-citrate; (-)-threo-Iso(homo)3-citrate; 5-Methyl-H4SPT; Tetrahydrosarcinapterin; Coenzyme F420-3; Coenzyme F420-1; Coenzyme F420-0; 7,8-Didemethyl-8-hydroxy-5-deazariboflavin; (2S)-Lactyl-2-diphospho-5'-guanosine; (2S)-2-Phospholactate; cis-(Homo)2-aconitate; cis-(Homo)3-aconitate; gamma-Glutamyltyramine; (5-Formylfuran-3-yl)methyl phosphate; [5-(Aminomethyl)furan-3-yl]methyl phosphate; [5-(Aminomethyl)furan-3-yl]methyl diphosphate; (4-{4-[2-(gamma-L-Glutamylamino)ethyl]phenoxymethyl}furan-2-yl)methanamine; 5-Amino-5-(4-hydroxybenzyl)-6-(D-ribitylimino)-5,6-dihydrouracil; Dehydro coenzyme F420-0; Enolpyruvoyl-2-diphospho-5'-guanosine

[Related pathways]
Glycolysis / Gluconeogenesis; Pentose phosphate pathway; Glycine, serine and threonine metabolism; Lysine biosynthesis; Glyoxylate and dicarboxylate metabolism; Other carbon fixation pathways; Riboflavin metabolism; Folate biosynthesis; Nitrogen metabolism; Sulfur metabolism
